# Cationic antimicrobial peptide (CAMP) resistance - Sphingomonas hankookensis
KEGG pathway shan01503
Organism: Sphingomonas hankookensis (Prokaryotes > Bacteria > Alphaproteobacteria > Sphingomonas)
The steps and any description are KEGG's general ones. This genome's genes are matched to them by orthology.
Class: Human Diseases > Drug resistance: antimicrobial

Interactions and regulation (reference wiring, genes placed by orthology)
* PPZ50_05595 [acrA]/PPZ50_06930 [acrA] binds PPZ50_05600 [acrB]/PPZ50_06935 [acrB].

Genes
* PPZ50_02905: Do family serine endopeptidase [K04771; EC 3.4.21.107]
* PPZ50_11555: peptidylprolyl isomerase [K03767; EC 5.2.1.8]
* PPZ50_07210: peptidylprolyl isomerase [K03767; EC 5.2.1.8]
* PPZ50_05595: efflux RND transporter periplasmic adaptor subunit [K03585]
* PPZ50_06930: efflux RND transporter periplasmic adaptor subunit [K03585]
* PPZ50_05600: efflux RND transporter permease subunit [K18138]
* PPZ50_06935: efflux RND transporter permease subunit [K18138]
